Pathway: Glycerolipid metabolism - Croceibacterium atlanticum
KEGG pathway aay00561
Organism: Croceibacterium atlanticum (Prokaryotes > Bacteria > Alphaproteobacteria > Croceibacterium)
Projected from a reference pathway through KEGG orthologs, so not all of it need apply to this organism.
Class: Metabolism > Lipid metabolism

Reactions:
  1-Acyl-sn-glycerol 3-phosphate => Phosphatidate. Phosphatidate + CoA <=> 1-Acyl-sn-glycerol 3-phosphate + Acyl-CoA (R02241, EC 2.3.1.51). Catalysed by 1-acyl-sn-glycerol-3-phosphate acyltransferase: WYH_02767, plsC (WYH_02533).
  Acyl phosphate + sn-Glycerol 3-phosphate => 1-Acyl-sn-glycerol 3-phosphate. Acyl phosphate + sn-Glycerol 3-phosphate <=> 1-Acyl-sn-glycerol 3-phosphate + Orthophosphate (R12241, EC 2.3.1.275). Catalysed by acyl phosphate:glycerol-3-phosphate acyltransferase: plsY (WYH_00743).
  1,2-Diacyl-sn-glycerol => 1,2-Diacyl-3-alpha-D-glucosyl-sn-glycerol. UDP-glucose + 1,2-Diacyl-sn-glycerol <=> UDP + 1,2-Diacyl-3-alpha-D-glucosyl-sn-glycerol (R10850, EC 2.4.1.337). Catalysed by 1,2-diacylglycerol 3-alpha-glucosyltransferase/glucuronosyltransferase: mgtA_2 (WYH_02334).
  Glycerone => Glycerone phosphate. Phosphoenolpyruvate + Glycerone <=> Pyruvate + Glycerone phosphate (R01012, EC 2.7.1.121). Catalysed by phosphoenolpyruvate---glycerone phosphotransferase subunit DhaK: dhaK (WYH_02994); phosphoenolpyruvate---glycerone phosphotransferase subunit DhaL: dhaL (WYH_02995).
  D-Glyceraldehyde <=> D-Glycerate. D-Glyceraldehyde + NAD+ + H2O <=> D-Glycerate + NADH + H+ (R01752, EC 1.2.1.3). Catalysed by aldehyde dehydrogenase (NAD+): betB_2 (WYH_03336), alkH (WYH_02117), geoB (WYH_02889).
  D-Glycerate => 3-Phospho-D-glycerate. ATP + D-Glycerate <=> ADP + 3-Phospho-D-glycerate (R01514, EC 2.7.1.31). Catalysed by D-glycerate 3-kinase: WYH_01143.
  Acyl-[acyl-carrier protein] => Acyl phosphate. Acyl-[acyl-carrier protein] + Orthophosphate <=> Acyl phosphate + Acyl-carrier protein (R12240, EC 2.3.1.274). Catalysed by phosphate acyltransferase: plsX (WYH_00933).
